Organism: Ostreococcus lucimarinus
Source: MapMan bin assignment (Mercator4 X4, Ensembl Plants 39)

Genes assigned to this bin (2):
- OSTLU_13885 (predicted protein)
- OSTLU_31060 (hypothetical protein)

MapMan bin: Chromatin organisation > histone modifications > histone lysine methylation/demethylation > COMPASS histone trimethylation complex > ASH2 component
Identifier: 12.3.3.2.1
Parent bin: Chromatin organisation > histone modifications > histone lysine methylation/demethylation > COMPASS histone trimethylation complex
